Organism: Cucumis sativus
Source: MapMan bin assignment (MapMan store resource 536)

Light-dependent (1):
csav3_4g033870

Light-dependent chaperone (2):
csav3_1g003070, csav3_4g005790

MapMan bin: Coenzyme metabolism > chlorophyll metabolism > chlorophyll biosynthesis > protochlorophyllide oxidoreductase (POR) activities
Identifier: 7.13.1.4
Parent bin: Coenzyme metabolism > chlorophyll metabolism > chlorophyll biosynthesis
Child terms with annotated genes: Coenzyme metabolism > chlorophyll metabolism > chlorophyll biosynthesis > protochlorophyllide oxidoreductase (POR) activities > light-dependent POR (1); Coenzyme metabolism > chlorophyll metabolism > chlorophyll biosynthesis > protochlorophyllide oxidoreductase (POR) activities > light-dependent POR chaperone (CPP1) (2)
